Organism: Coffea canephora
Source: MapMan bin assignment (PLAZA 5.0)

Component (8):
Cc00_g07300, Cc00_g19380, Cc02_g28060, Cc04_g01480, Cc06_g06710, Cc06_g16930, Cc08_g01380, Cc09_g08020

Component (12):
Cc00_g10600, Cc01_g20540, Cc02_g33240, Cc05_g00410, Cc05_g00480, Cc05_g14900, Cc06_g03510, Cc07_g16060, Cc07_g18830, Cc09_g00330, Cc09_g02610, Cc10_g10900

Component (3):
Cc02_g33640, Cc03_g03220, Cc08_g14410

MapMan bin: RNA biosynthesis > transcriptional regulation > NF-Y transcription factor complex
Identifier: 15.5.49
Parent bin: RNA biosynthesis > transcriptional regulation
Child terms with annotated genes: RNA biosynthesis > transcriptional regulation > NF-Y transcription factor complex > component NF-YA (8); RNA biosynthesis > transcriptional regulation > NF-Y transcription factor complex > component NF-YB (12); RNA biosynthesis > transcriptional regulation > NF-Y transcription factor complex > component NF-YC (3)
